Ubiquinone biosynthesis in Ruegeria intermedia

Class: Cofactor biosynthesis. Proteins placed by automatic annotation (unreviewed entries).

Member: 4-hydroxybenzoate polyprenyltransferase (EC 2.5.1.39). Genes: ubiA (SAMN05444279_11577, A0A1M4YHM3)
  all-trans-octaprenyl diphosphate + 4-hydroxybenzoate = 4-hydroxy-3-(all-trans-octaprenyl)benzoate + diphosphate [RHEA:27782]
Member: 2-methoxy-6-polyprenyl-1,4-benzoquinol methylase (EC 2.1.1.201); demethylmenaquinone methyltransferase (EC 2.1.1.163). Genes: ubiE (SAMN05444279_112115, A0A1M4XRE7)
  a 2-methoxy-6-(all-trans-polyprenyl)benzene-1,4-diol + S-adenosyl-L-methionine = a 5-methoxy-2-methyl-3-(all-trans-polyprenyl)benzene-1,4-diol + S-adenosyl-L-homocysteine + H(+) [RHEA:28286]
  a 2-demethylmenaquinol + S-adenosyl-L-methionine = a menaquinol + S-adenosyl-L-homocysteine + H(+) [RHEA:42640]
Member: 3-demethylubiquinol 3-O-methyltransferase (EC 2.1.1.64); 2-polyprenyl-6-hydroxyphenol methylase (EC 2.1.1.222). Genes: ubiG (SAMN05444279_112100, A0A1M4XQG2)
  a 3-demethylubiquinol + S-adenosyl-L-methionine = a ubiquinol + S-adenosyl-L-homocysteine + H(+) [RHEA:44380]
  a 3-(all-trans-polyprenyl)benzene-1,2-diol + S-adenosyl-L-methionine = a 2-methoxy-6-(all-trans-polyprenyl)phenol + S-adenosyl-L-homocysteine + H(+) [RHEA:31411]
Other members. Genes: SAMN05444279_10850 (A0A1M4WA40), ubiU (SAMN05444279_11236, A0A1M4XKQ2), ubiV (SAMN05444279_11237, A0A1M4XKZ3), SAMN05444279_112114 (A0A1M4XRP6), SAMN05444279_11318 (A0A1M4XW04)
